A6K3V8
Organism: Rattus norvegicus (translated from human by orthology)
Modification: phosphorylation
Evidence: text mining, prediction, high-throughput screens or automatic expansion of pathway diagrams; not curated as such by hand; the effect may be indirect

Proteins and sites reported downstream:
1. Rps6kb1: Thr389 [REACH; PMID 25056877]; Thr412 [REACH; PMID 25056877]